One subsystem of EMBL GEMs Paraoerskovia marina DSM 21750, a genome-scale metabolic model of Paraoerskovia marina DSM 21750: 5 reactions and 1 gene.
The model file names no subsystems; reactions are grouped by the subsystem or pathway that their identifiers have in BiGG, VMH, KEGG or MetaCyc, so a group may be only a fragment of its pathway.

- O2 + 3,4-Dihydroxybenzoate -> 2 H+ + Cis,cis-Butadiene-1,2,4-tricarboxylate in the cytosol. Protocatechuate 3 4 dioxygenase (EC 1.13.11.3), no gene assigned.
- H+ + Cis,cis-Butadiene-1,2,4-tricarboxylate -> 4-Carboxymuconolactone in the cytosol. MUCCY kt (EC 5.5.1.2), no gene assigned.
- H+ + 4-Carboxymuconolactone -> CO2 + 5-Oxo-4,5-dihydrofuran-2-acetate in the cytosol. 4CMLCL kt (EC 4.1.1.44), no gene assigned.
- H2O + 5-Oxo-4,5-dihydrofuran-2-acetate -> H+ + 3-Oxoadipate in the cytosol. 3-oxoadipate enol-lactone hydrolase (EC 3.1.1.24), encoded by WP_029253211.1.
- Succinyl-CoA + 3-Oxoadipate -> 3-Oxoadipyl-CoA + Succinate in the cytosol. 3-oxoadipate CoA-transferase (EC 2.8.3.6), no gene assigned.

Subsystem: Aromatic Compounds Degradation, B Ketoadipate pathway